A KEGG organism pathway
Organism: Rhodophyticola porphyridii (Prokaryotes > Bacteria > Alphaproteobacteria > Rhodophyticola)
Genes are placed on KEGG's reference pathway by orthology. The organism may not use every step.
Only part of this genome's gene assignments is listed here.

Reactions:
* 2-Oxo-2,3-dihydrofuran-5-acetate => 3-Oxoadipate. 2-Oxo-2,3-dihydrofuran-5-acetate + H2O <=> 3-Oxoadipate (R02991, EC 3.1.1.24). Catalysed by 3-oxoadipate enol-lactonase: pcaD (ABWH90_09815).
* 3-Oxoadipyl-CoA => Succinyl-CoA + Acetyl-CoA. Succinyl-CoA + Acetyl-CoA <=> CoA + 3-Oxoadipyl-CoA (R00829, EC 2.3.1.174). Catalysed by 3-oxoadipyl-CoA thiolase: pcaF (ABWH90_01655).
* 3,4-Dihydroxybenzoate => 3-Carboxy-cis,cis-muconate. 3,4-Dihydroxybenzoate + Oxygen <=> 3-Carboxy-cis,cis-muconate (R01631, EC 1.13.11.3). Catalysed by protocatechuate 3,4-dioxygenase, alpha subunit: pcaG (ABWH90_14395); protocatechuate 3,4-dioxygenase, beta subunit: pcaH (ABWH90_14390).
* 2-Carboxy-2,5-dihydro-5-oxofuran-2-acetate <=> 2-Oxo-2,3-dihydrofuran-5-acetate. 2-Carboxy-2,5-dihydro-5-oxofuran-2-acetate <=> 2-Oxo-2,3-dihydrofuran-5-acetate + CO2 (R03470, EC 4.1.1.44). Catalysed by 4-carboxymuconolactone decarboxylase: ABWH90_03230.
* 4-Hydroxybenzoate <=> 3,4-Dihydroxybenzoate. 4-Hydroxybenzoate + Oxygen + NADPH + H+ <=> 3,4-Dihydroxybenzoate + NADP+ + H2O (R01298, EC 1.14.13.2). Catalysed by p-hydroxybenzoate 3-monooxygenase: pobA (ABWH90_14385).

This pathway is Benzoate degradation - Rhodophyticola porphyridii.
KEGG pathway rpoh00362
Class: Metabolism > Xenobiotics biodegradation and metabolism
